Tricarboxylic acid cycle in Shewanella hanedai

Class: Carbohydrate metabolism. Proteins placed by automatic annotation (unreviewed entries).

Sub-pathway: isocitrate from oxaloacetate
Step 1 of 2: citrate synthase (unknown stereospecificity) (EC 2.3.3.16); citrate (Si)-synthase (EC 2.3.3.1). Genes: FN961_12115 (A0A553JNN8)
  oxaloacetate + acetyl-CoA + H2O = citrate + CoA + H(+) [RHEA:16845]
Step 1 of 2: citrate synthase (unknown stereospecificity) (EC 2.3.3.16); citrate (Si)-synthase (EC 2.3.3.1); 2-methylcitrate synthase (EC 2.3.3.5). Genes: prpC (FN961_24160, A0A553JFT1)
  oxaloacetate + acetyl-CoA + H2O = citrate + CoA + H(+) [RHEA:16845]
  propanoyl-CoA + oxaloacetate + H2O = (2S,3S)-2-methylcitrate + CoA + H(+) [RHEA:23780]
Step 2 of 2: aconitate hydratase (EC 4.2.1.3); 2-methylisocitrate dehydratase (EC 4.2.1.99). Genes: acnB (FN961_22055, A0A553JI86)
  citrate = D-threo-isocitrate [RHEA:10336]
  (2S,3R)-3-hydroxybutane-1,2,3-tricarboxylate = 2-methyl-cis-aconitate + H2O [RHEA:17941]

Sub-pathway: succinate from succinyl-CoA (ligase route)
Step 1 of 1: succinate--CoA ligase (ADP-forming) (EC 6.2.1.5); succinate--CoA ligase (GDP-forming) (EC 6.2.1.4). Genes: sucC (FN961_12150, A0A553JNN9), sucD (FN961_12155, A0A553JNR7)
  succinate + ATP + CoA = succinyl-CoA + ADP + phosphate [RHEA:17661]
  GTP + succinate + CoA = succinyl-CoA + GDP + phosphate [RHEA:22120]

Sub-pathway: fumarate from succinate (eukaryal route)
Step 1 of 1: succinate dehydrogenase (EC 1.3.5.1). Genes: sdhA (FN961_12130, A0A553JNN6)
  a quinone + succinate = fumarate + a quinol [RHEA:40523]

Sub-pathway: (S)-malate from fumarate
Step 1 of 1: fumarate hydratase (EC 4.2.1.2). Genes: fumC (FN961_02600, A0A553JTW9)
  (S)-malate = fumarate + H2O [RHEA:12460]

Not placed at a step:
Other members. Genes: sdhD (FN961_12125, A0A553JNP3)
